Aminoacyl-tRNA biosynthesis - Mucilaginibacter tundrae
KEGG pathway mtud00970
Organism: Mucilaginibacter tundrae (Prokaryotes > Bacteria > Bacteroidota > Mucilaginibacter)
The steps and any description are KEGG's general ones. This genome's genes are matched to them by orthology.
Only part of this genome's gene assignments is listed here.
Class: Genetic Information Processing > Translation

## Reactions
- L-Asparagine => L-Asparaginyl-tRNA(Asn). ATP + L-Asparagine + tRNA(Asn) <=> AMP + Diphosphate + L-Asparaginyl-tRNA(Asn) (R03648, EC 6.1.1.22). Catalysed by asparaginyl-tRNA synthetase: asnS (HDF19_01400).
- L-Lysine => L-Lysyl-tRNA. ATP + L-Lysine + tRNA(Lys) <=> AMP + Diphosphate + L-Lysyl-tRNA (R03658, EC 6.1.1.6). Catalysed by lysyl-tRNA synthetase, class II: lysS (HDF19_12335).
- L-Proline => L-Prolyl-tRNA(Pro). ATP + L-Proline + tRNA(Pro) <=> AMP + Diphosphate + L-Prolyl-tRNA(Pro) (R03661, EC 6.1.1.15). Catalysed by prolyl-tRNA synthetase: proS (HDF19_12645).
